One subsystem of EMBL GEMs Flavobacterium saccharophilum DSM 1811, a genome-scale metabolic model of Flavobacterium saccharophilum DSM 1811: 43 reactions and 26 genes.
The model file names no subsystems; reactions are grouped by the subsystem or pathway that their identifiers have in BiGG, VMH, KEGG or MetaCyc, so a group may be only a fragment of its pathway.

reaction | equation | compartment | EC | gene rule | PMID
Acetyl-CoA C-acyltransferase (decanoyl-CoA) (r) | 3-Oxododecanoyl-CoA + CoA -> Acetyl-CoA + Decanoyl-CoA (n-C10:0CoA) | cytosol | 2.3.1.9 | WP_042563104.1 or WP_072971012.1 | -
Acetyl-CoA C-acetyltransferase | 2 Acetyl-CoA <-> Acetoacetyl-CoA + CoA | cytosol | 2.3.1.9 | WP_042563104.1 or WP_072971012.1 or WP_072972438.1 | -
3-hydroxyacyl-CoA dehydrogenase (acetoacetyl-CoA) | Acetoacetyl-CoA + H+ + NADH <-> (S)-3-Hydroxybutanoyl-CoA + NAD+ | cytosol | 1.1.1.35 | WP_072971110.1 | -
3-hydroxyacyl-CoA dehydratase (3-hydroxybutanoyl-CoA) | (S)-3-Hydroxybutanoyl-CoA <-> Crotonoyl-CoA + H2O | cytosol | 4.2.1.55 | WP_072969956.1 | -
Acyl-CoA dehydrogenase (butanoyl-CoA) | Butanoyl-CoA + FAD <-> Crotonoyl-CoA + FADH2 | cytosol | 1.3.99.3 | WP_072974892.1 | -
3-ketoacyl-CoA thiolase | Acetoacetyl-CoA + CoA -> 2 Acetyl-CoA | cytosol | 2.3.1.9 | WP_072971012.1 | -
Acetyl-CoA C-acyltransferase (butanoyl-CoA) (r) | Acetyl-CoA + Butanoyl-CoA <-> 3-Oxohexanoyl-CoA + CoA | cytosol | 2.3.1.9 | WP_042563104.1 or WP_072971012.1 | -
3-hydroxyacyl-CoA dehydrogenase (3-oxohexanoyl-CoA) | 3-Oxohexanoyl-CoA + H+ + NADH <-> (S)-3-Hydroxyhexanoyl-CoA + NAD+ | cytosol | 1.1.1.35 | WP_072971110.1 or WP_072972673.1 | -
3-hydroxyacyl-CoA dehydratase (3-hydroxyhexanoyl-CoA) | (S)-3-Hydroxyhexanoyl-CoA <-> H2O + Trans-Hex-2-enoyl-CoA | cytosol | 4.2.1.74 | WP_072969956.1 or WP_072974280.1 | -
Acyl-CoA dehydrogenase (hexanoyl-CoA) | FAD + Hexanoyl-CoA (n-C6:0CoA) <-> FADH2 + Trans-Hex-2-enoyl-CoA | cytosol | 1.3.99.3 | WP_072974892.1 | -
Acetyl-CoA C-acyltransferase (hexanoyl-CoA) (r) | Acetyl-CoA + Hexanoyl-CoA (n-C6:0CoA) <-> 3-Oxooctanoyl-CoA + CoA | cytosol | 2.3.1.9 | WP_042563104.1 or WP_072971012.1 | -
3-hydroxyacyl-CoA dehydrogenase (3-oxooctanoyl-CoA) | 3-Oxooctanoyl-CoA + H+ + NADH <-> (S)-3-Hydroxyoctanoyl-CoA + NAD+ | cytosol | 1.1.1.35 | WP_072971110.1 or WP_072972673.1 | -
3-hydroxyacyl-CoA dehydratase (3-hydroxyoctanoyl-CoA) | (S)-3-Hydroxyoctanoyl-CoA <-> H2O + Trans-Oct-2-enoyl-CoA | cytosol | 4.2.1.74 | WP_072969956.1 or WP_072974280.1 | -
Acyl-CoA dehydrogenase (octanoyl-CoA) | FAD + Octanoyl-CoA (n-C8:0CoA) <-> FADH2 + Trans-Oct-2-enoyl-CoA | cytosol | 1.3.99.3 | WP_072974892.1 | -
Acetyl-CoA C-acyltransferase (octanoyl-CoA) (r) | Acetyl-CoA + Octanoyl-CoA (n-C8:0CoA) <-> 3-Oxodecanoyl-CoA + CoA | cytosol | 2.3.1.9 | WP_042563104.1 or WP_072971012.1 | -
3-hydroxyacyl-CoA dehydrogenase (3-oxodecanoyl-CoA) | 3-Oxodecanoyl-CoA + H+ + NADH <-> (S)-3-Hydroxydecanoyl-CoA + NAD+ | cytosol | 1.1.1.35 | WP_072971110.1 or WP_072972673.1 | -
3-hydroxyacyl-CoA dehydratase (3-hydroxydecanoyl-CoA) | (S)-3-Hydroxydecanoyl-CoA <-> Trans-Dec-2-enoyl-CoA + H2O | cytosol | 4.2.1.74 | WP_072969956.1 or WP_072974280.1 | -
Acyl-CoA dehydrogenase (decanoyl-CoA) | Decanoyl-CoA (n-C10:0CoA) + FAD <-> Trans-Dec-2-enoyl-CoA + FADH2 | cytosol | 1.3.99.3 | WP_072974892.1 | -
Acetyl-CoA C-acyltransferase (dodecanoyl-CoA) (r) | Acetyl-CoA + Dodecanoyl-CoA (n-C12:0CoA) <-> 3-Oxotetradecanoyl-CoA + CoA | cytosol | 2.3.1.9 | WP_042563104.1 or WP_072971012.1 | -
3-hydroxyacyl-CoA dehydrogenase (3-oxotetradecanoyl-CoA) | 3-Oxotetradecanoyl-CoA + H+ + NADH <-> (S)-3-Hydroxytetradecanoyl-CoA + NAD+ | cytosol | 1.1.1.35 | WP_072971110.1 or WP_072972673.1 | -
3-hydroxyacyl-CoA dehydratase (3-hydroxytetradecanoyl-CoA) | (S)-3-Hydroxytetradecanoyl-CoA <-> H2O + Trans-Tetradec-2-enoyl-CoA | cytosol | 4.2.1.74 | WP_072969956.1 or WP_072974280.1 | -
Acyl-CoA dehydrogenase (tetradecanoyl-CoA) | FAD + Tetradecanoyl-CoA (n-C14:0CoA) <-> FADH2 + Trans-Tetradec-2-enoyl-CoA | cytosol | 1.3.99.3 | WP_072974892.1 | -
3-cis-2-trans-enoyl-CoA isomerase | Tetradecenoyl-CoA (n-C14:1CoA) <-> Trans-Tetradec-2-enoyl-CoA | cytosol | 5.3.3.8 | WP_072969956.1 | -
Acetyl-CoA C-acyltransferase (tetradecanoyl-CoA) (r) | Acetyl-CoA + Tetradecanoyl-CoA (n-C14:0CoA) <-> 3-Oxohexadecanoyl-CoA + CoA | cytosol | 2.3.1.9 | WP_042563104.1 or WP_072971012.1 | -
3-hydroxyacyl-CoA dehydrogenase (3-oxohexadecanoyl-CoA) | 3-Oxohexadecanoyl-CoA + H+ + NADH <-> (S)-3-Hydroxyhexadecanoyl-CoA + NAD+ | cytosol | 1.1.1.35 | WP_072971110.1 or WP_072972673.1 | -
3-hydroxyacyl-CoA dehydratase (3-hydroxyhexadecanoyl-CoA) | (S)-3-Hydroxyhexadecanoyl-CoA <-> H2O + Trans-Hexadec-2-enoyl-CoA | cytosol | 4.2.1.74 | WP_072969956.1 or WP_072974280.1 | -
Acyl-CoA dehydrogenase (hexadecanoyl-CoA) | FAD + Palmitoyl-CoA (n-C16:0CoA) <-> FADH2 + Trans-Hexadec-2-enoyl-CoA | cytosol | 1.3.99.3 | WP_072974892.1 | -
3-cis-2-trans-enoyl-CoA isomerase | Hexadecenoyl-CoA (n-C16:1CoA) <-> Trans-Hexadec-2-enoyl-CoA | cytosol | 5.3.3.8 | WP_072969956.1 | -
Acetyl-CoA acyltransferase (hexadecanoyl-CoA), (r) | 3-Oxooctadecanoyl-CoA + CoA <-> Acetyl-CoA + Palmitoyl-CoA (n-C16:0CoA) | cytosol | - | WP_072971012.1 | -
Acetyl-CoA carboxylase | Acetyl-CoA + ATP + Bicarbonate -> ADP + H+ + Malonyl-CoA + Phosphate | cytosol | 6.4.1.2 | WP_029271807.1 and WP_056190985.1 and WP_072969753.1 and WP_072969754.1 | -
Malonyl-CoA-ACP transacylase | Acyl carrier protein + Malonyl-CoA <-> CoA + Malonyl-[acyl-carrier protein] | cytosol | 2.3.1.86 | WP_072975382.1 or (WP_007137004.1 and WP_072975382.1) | -
Beta-ketoacyl-ACP synthase | Acetyl-ACP + H+ + Malonyl-[acyl-carrier protein] -> Acyl carrier protein + Acetoacetyl-ACP + CO2 | cytosol | 2.3.1.86 | WP_072969755.1 or WP_072969867.1 or WP_072970084.1 or WP_072970088.1 or WP_072970099.1 or WP_072970135.1 or WP_072974759.1 or (WP_072969755.1 and WP_072970135.1) | -
Acetyl-CoA ACP transacylase | Acyl carrier protein + Acetyl-CoA <-> Acetyl-ACP + CoA | cytosol | 2.3.1.86 | WP_056195595.1 or WP_072969755.1 or WP_072969867.1 or WP_072970099.1 or WP_072970135.1 or WP_072974759.1 or (WP_007137004.1 and WP_056195595.1) | -
Beta-ketoacyl-ACP synthase (2) | Acetyl-CoA + H+ + Malonyl-[acyl-carrier protein] -> Acetoacetyl-ACP + CO2 + CoA | cytosol | 2.3.1.180 | WP_056195595.1 or WP_072969755.1 or WP_072970095.1 or WP_072970135.1 or WP_072974759.1 or WP_072974762.1 or (WP_072969755.1 and WP_072970135.1) | -
3-hydroxy-myristoyl-ACP synthesis | Dodecanoyl-ACP (n-C12:0ACP) + 2 H+ + Malonyl-[acyl-carrier protein] + NADPH -> (R)-3-Hydroxytetradecanoyl-[acyl-carrier protein] + Acyl carrier protein + CO2 + NADP+ | cytosol | - | (WP_072970099.1 and WP_072970784.1) or (WP_072970135.1 and WP_072970784.1) or (WP_072969755.1 and WP_072970135.1 and WP_072970784.1) or (WP_072969755.1 and WP_072970135.1 and WP_072974411.1) | -
Malonyl-ACP decarboxylase | H+ + Malonyl-[acyl-carrier protein] -> Acetyl-ACP + CO2 | cytosol | 4.1.1.87 | WP_072969755.1 or WP_072970099.1 or WP_072970135.1 or WP_072974759.1 | -
Acyl-CoA dehydrogenase (dodecanoyl-CoA) | Dodecanoyl-CoA (n-C12:0CoA) + FAD -> Trans-Dodec-2-enoyl-CoA + FADH2 | cytosol | 1.3.99.3 | WP_072974892.1 | -
3-hydroxyacyl-CoA dehydratase (3-hydroxydodecanoyl-CoA) | (S)-3-Hydroxydodecanoyl-CoA <-> Trans-Dodec-2-enoyl-CoA + H2O | cytosol | 4.2.1.74 | WP_072969956.1 | -
Acyl-CoA dehydrogenase (octadecanoyl-CoA) | FAD + Stearoyl-CoA (n-C18:0CoA) <-> FADH2 + Trans-Octadec-2-enoyl-CoA | cytosol | - | WP_072974892.1 | -
3-cis-2-trans-enoyl-CoA isomerase | Octadecenoyl-CoA (n-C18:1CoA) <-> Trans-Octadec-2-enoyl-CoA | cytosol | 5.3.3.8 | WP_072969956.1 | -
3-hydroxyacyl-CoA dehydratase (3-hydroxyoctadecanoyl-CoA) | (S)-3-Hydroxyoctadecanoyl-CoA <-> H2O + Trans-Octadec-2-enoyl-CoA | cytosol | 4.2.1.134 | WP_072969956.1 | -
3-hydroxyacyl-CoA dehydrogenase (3-oxododecanoyl-CoA) | 3-Oxododecanoyl-CoA + H+ + NADH <-> (S)-3-Hydroxydodecanoyl-CoA + NAD+ | cytosol | 1.1.1.35 | WP_072971110.1 or WP_072972673.1 | -
3-hydroxyacyl-CoA dehydrogenase (3-oxooctadecanoyl-CoA), peroxisomal | 3-Oxooctadecanoyl-CoA + H+ + NADH <-> (S)-3-Hydroxyoctadecanoyl-CoA + NAD+ | cytosol | 1.1.1.35 | WP_072971110.1 | -

Genes: WP_042563104.1, WP_072971012.1, WP_072972438.1, WP_029271807.1, WP_056190985.1, WP_072969753.1, WP_072969754.1, WP_072974892.1, WP_056195595.1, WP_072969755.1, WP_072969867.1, WP_072970099.1, WP_072970135.1, WP_072974759.1, WP_007137004.1, WP_072969956.1, WP_072974280.1, WP_072971110.1, WP_072972673.1, WP_072970084.1, WP_072970088.1, WP_072970095.1, WP_072974762.1, WP_072970784.1, WP_072974411.1, WP_072975382.1

Subsystem: Membrane Lipid Metabolism